Folate transport and metabolism - Rhizobium rhizogenes K84
KEGG pathway ara04981
Organism: Rhizobium rhizogenes K84 (Prokaryotes > Bacteria > Alphaproteobacteria > Rhizobium)
Projected from a reference pathway through KEGG orthologs, so not all of it need apply to this organism.
Class: Organismal Systems > Digestive system

[Genes]
- Arad_3708: 5,10-methenyltetrahydrofolate synthetase [K01934; EC 6.3.3.2]
- folA (Arad_2910): dihydrofolate reductase protein [K00287; EC 1.5.1.3]
- glyA (Arad_1752): serine hydroxymethyltransferase 1 protein [K00600; EC 2.1.2.1]
- thyA (Arad_2934): thymidylate synthase protein [K00560; EC 2.1.1.45]
- metH (Arad_2810): 5-methyltetrahydrofolate--homocysteine S-methyltransferase protein [K00548; EC 2.1.1.13]
- Arad_2829: methyltransferase protein [K00548; EC 2.1.1.13]
- metH (Arad_3069): 5-methyltetrahydrofolate--homocysteine S-methyltransferase protein [K00548; EC 2.1.1.13]
